# Novobiocin biosynthesis - Roseimaritima multifibrata
KEGG pathway rml00401
Organism: Roseimaritima multifibrata (Prokaryotes > Bacteria > Planctomycetota > Roseimaritima)
Genes are placed on KEGG's reference pathway by orthology. The organism may not use every step.
Class: Metabolism > Biosynthesis of other secondary metabolites

## Reactions
L-Tyrosine <=> 3-(4-Hydroxyphenyl)pyruvate. L-Tyrosine + 2-Oxoglutarate <=> 3-(4-Hydroxyphenyl)pyruvate + L-Glutamate (R00734, EC 2.6.1.57, 2.6.1.9). Catalysed by histidinol-phosphate aminotransferase: hisC (FF011L_35940); aromatic-amino-acid transaminase: aspC_1 (FF011L_11540).
